8030 (GEMsforTrophicLevels): Purine metabolism
Organism: Salmo salar
109 reactions and 279 genes.

1. HMR_3998, EC 3.6.1.5, 3.6.1.6
   ADP + H2O -> AMP + H+ + Pi  (cytosol)
   Genes: LOC106591143 or LOC106605417 or LOC106592979 or LOC106611031 or ENSSSAG00000008748 or LOC106577463 or cant1 or LOC106608092 or LOC106592522 or LOC106579923 or ENSSSAG00000042465 or ENSSSAG00000044774 or LOC106583547 or ENSSSAG00000057112 or enp6 or enp2 or LOC106576718 or LOC106571572 or LOC106565521 or ENSSSAG00000072431 or LOC106565347
   Evidence: PMID 11278936

2. HMR_4000, EC 4.6.1.1, 4.6.1.2
   ATP -> cAMP + PPi  (cytosol)
   Genes: ((gucy1b1 or LOC106610009) and (LOC106602731 or LOC106610008)) or LOC106601233 or LOC106599721 or LOC106609363 or LOC106570343 or LOC106607897 or LOC106560395 or LOC106589536 or LOC106584068 or LOC106572701 or npr2 or ENSSSAG00000039917 or adcy8 or ENSSSAG00000040521 or LOC106567013 or ENSSSAG00000041326 or LOC106588322 or LOC106613184 or LOC106566722 or LOC106580330 or LOC106606489 or LOC106575294 or ENSSSAG00000059246 or LOC106605024 or adcy6a or LOC106605459 or LOC106584132 or LOC106607156 or LOC106566714 or LOC106586396 or LOC106569878 or ENSSSAG00000071902 or LOC106562384 or adcy2b or LOC106587576 or ENSSSAG00000078598 or LOC106582348 or LOC106569164
   Evidence: PMID 10966920, 15659711

3. HMR_4014, EC 3.1.4.17
   cAMP + H2O -> AMP + H+  (cytosol)
   Genes: ENSSSAG00000001982 or ENSSSAG00000002493 or ENSSSAG00000004178 or ENSSSAG00000004772 or LOC106568151 or ENSSSAG00000007070 or ENSSSAG00000007143 or LOC106578975 or ENSSSAG00000009755 or pde6d or ENSSSAG00000040808 or LOC106571288 or ENSSSAG00000041200 or ENSSSAG00000042524 or ENSSSAG00000044781 or ENSSSAG00000045010 or ENSSSAG00000045198 or ENSSSAG00000048066 or LOC106579529 or LOC106561697 or LOC106584037 or LOC106562335 or ENSSSAG00000057439 or ENSSSAG00000058670 or ENSSSAG00000059831 or LOC106577501 or LOC106601141 or LOC106589370 or LOC106586468 or ENSSSAG00000064717 or ENSSSAG00000065637 or ENSSSAG00000066676 or LOC106609188 or ENSSSAG00000067047 or LOC106587530 or ENSSSAG00000069191 or LOC106599445 or pde1ca or LOC106580051 or pde3a or LOC106563547 or ENSSSAG00000074793 or LOC106581900 or LOC106568179 or LOC106563036 or LOC106582264 or LOC106589947 or LOC106569043 or LOC106585720 or LOC106601202 or LOC106590394 or pde4ba
   Evidence: PMID 10441464, 11368177, 14604994, 17324123, 3007144

4. HMR_4002, EC 2.7.4.3
   2 ADP <-> AMP + ATP  (cytosol)
   Genes: ak9 or ENSSSAG00000010108 or LOC106567893 or ak5 or ENSSSAG00000041106 or ENSSSAG00000042718 or ak7b or ak1 or LOC106584033 or LOC106570014 or LOC100194622 or ak7a or ENSSSAG00000078925 or ak4
   Evidence: PMID 16798851, 1969292, 211388, 6182143, 6244157

5. HMR_4004, EC 2.7.4.3
   2 ADP <-> AMP + ATP  (mitochondria)
   Genes: ak9 or ENSSSAG00000010108 or LOC106567893 or ak5 or ENSSSAG00000041106 or ENSSSAG00000042718 or ak7b or ak1 or LOC106584033 or LOC106570014 or LOC100194622 or ak7a or ENSSSAG00000078925 or ak4
   Evidence: PMID 16798851, 1969292, 211388, 6182143, 6244157

6. HMR_4010, EC 3.1.3.5
   AMP + H2O -> adenosine + Pi  (cytosol)
   Genes: ENSSSAG00000002510 or ENSSSAG00000003815 or 5nt1a or LOC106565054 or LOC106581194 or ENSSSAG00000043924 or nt5c3a or LOC106610886 or ENSSSAG00000065069 or ENSSSAG00000066138 or ENSSSAG00000066217 or LOC106571277 or LOC106571658 or LOC106579167 or nt5e or ENSSSAG00000078879
   Evidence: PMID 1550832

7. HMR_4012, EC 2.7.1.20, 2.7.1.74
   adenosine + ATP -> ADP + AMP + H+  (cytosol)
   Genes: dck or adkb or ENSSSAG00000054314 or ENSSSAG00000058523 or ENSSSAG00000068041 or adka
   Evidence: PMID 132087, 3030413, 6315069

8. HMR_4481, EC 3.5.4.4
   adenosine + H2O -> inosine + NH3  (cytosol)
   Genes: ada2b or ada2 or LOC106572614
   Evidence: PMID 15016824

9. HMR_4574, EC 2.4.2.1
   inosine + Pi <-> hypoxanthine + ribose-1-phosphate  (cytosol)
   Genes: LOC106608992 or LOC106569594 or ENSSSAG00000043142 or LOC106565393 or pnp4b or ENSSSAG00000058288 or LOC106583311
   Evidence: PMID 2301, 37803

10. HMR_4418, EC 2.4.2.8
   IMP + PPi <-> hypoxanthine + PRPP  (cytosol)
   Genes: hprt1
   Evidence: PMID 16861950

11. HMR_4519, EC 1.17.1.4
   H2O + hypoxanthine + NAD+ -> H+ + NADH + xanthine  (cytosol)
   Genes: xdh
   Evidence: PMID 2713424, 8248161

12. HMR_4646, EC 1.17.1.4
   H2O + NAD+ + xanthine -> H+ + NADH + urate  (cytosol)
   Genes: xdh
   Evidence: PMID 11246119, 12632927

13. HMR_6602, EC 1.11.1.7
   H2O2 + urate <-> alloxan + 2 H+ + urea  (cytosol)
   Genes: LOC106564853 or LOC106610765 or mpx or ENSSSAG00000056784 or epx or LOC106572928 or ENSSSAG00000072412 or ENSSSAG00000072536
   Evidence: PMID 10600166

14. HMR_6605
   H2O + urate radical <-> hydroxide + urate  (cytosol)
   Evidence: PMID 8325534

15. HMR_6606
   ascorbate + urate radical <-> monodehydroascorbate + urate  (cytosol)
   Evidence: PMID 8325534

16. HMR 6607 (HMR_6607)
   H2O + urate radical <-> hydroxyl radical + urate  (cytosol)

17. Urate:Oxygen Oxidoreductase (HMR_6611), EC 1.7.3.3
   H2O + O2 + urate <-> 5-hydroxyisourate + H2O2  (cytosol)

18. HMR_6610
   5-hydroxyisourate + H2O -> allantoin + CO2  (cytosol)
   Evidence: PMID 8248161, 11342423

19. HMR_6609, EC 3.5.2.5
   allantoin + H2O <-> allantoate + H+  (cytosol)
   Evidence: PMID 11342423, 8248161

20. HMR_6601, EC 3.5.3.4
   allantoate + H2O -> urea + ureidoglycolate  (cytosol)
   Genes: allc

21. 5-hydroxyisourate amidohydrolase (R06601), EC 3.5.2.17
   5-hydroxyisourate + H2O <-> 5-Hydroxy-2-oxo-4-ureido-2,5-dihydro-1H-imidazole-5-carboxylate  (cytosol)

22. RE2591C, EC 2.5.1.18
   urate -> H+ + urate radical  (cytosol)
   Evidence: PMID 8325534

23. HMR_4649, EC 1.17.3.2
   H2O + O2 + xanthine -> H2O2 + urate  (cytosol)
   Genes: xdh
   Evidence: PMID 16087479, 1643670, 16756494, 18600557, 8343533

24. HMR_4663, EC 2.4.2.1
   Pi + xanthosine <-> ribose-1-phosphate + xanthine  (cytosol)
   Genes: LOC106608992 or LOC106569594 or ENSSSAG00000043142 or LOC106565393 or pnp4b or ENSSSAG00000058288 or LOC106583311
   Evidence: PMID 2301, 37803

25. HMR_4651, EC 2.4.2.15, 2.4.2.1
   guanosine + Pi <-> guanine + ribose-1-phosphate  (cytosol)
   Genes: LOC106608992 or LOC106569594 or ENSSSAG00000043142 or LOC106565393 or pnp4b or ENSSSAG00000058288 or LOC106583311
   Evidence: PMID 2301, 37803

26. HMR_4452, EC 2.4.2.8
   GMP + PPi <-> guanine + PRPP  (cytosol)
   Genes: hprt1
   Evidence: PMID 15178494, 17081813, 7402756

27. HMR_4518, EC 3.5.4.3
   guanine + H2O -> NH3 + xanthine  (cytosol)
   Genes: ENSSSAG00000061596 or gda or ENSSSAG00000075677
   Evidence: PMID 10348987, 14342518, 16742482, 4821397, 4822729, 950009

28. HMR_4664, EC 2.4.2.22
   PRPP + xanthine -> PPi + xanthosine-5-phosphate  (cytosol)
   Genes: hprt1

29. HMR_4046, EC 6.3.5.2
   ATP + glutamine + H2O + xanthosine-5-phosphate -> AMP + glutamate + GMP + 2 H+ + PPi  (cytosol)
   Genes: LOC106613353 or LOC106581456
   Evidence: PMID 3436958, 6260205, 8089153

30. HMR_4020, EC 2.7.4.8
   ADP + GDP <-> ATP + GMP  (cytosol)
   Genes: LOC106574006 or ENSSSAG00000049457 or ENSSSAG00000074977 or LOC145850255
   Evidence: PMID 8663313

31. HMR_4419, EC 1.7.1.7
   GMP + H+ + NADPH -> IMP + NADP+ + NH3  (cytosol)
   Genes: ENSSSAG00000004667 or gmpr2 or LOC106577801 or gmpr
   Evidence: PMID 12009299, 12669231

32. HMR_4038, EC 3.5.4.10
   FAICAR <-> H2O + IMP  (cytosol)
   Genes: ENSSSAG00000042080 or pur9
   Evidence: PMID 8567683, 9332377

33. HMR_4040, EC 1.1.1.205
   H2O + IMP + NAD+ -> H+ + NADH + xanthosine-5-phosphate  (cytosol)
   Genes: LOC106561215 or LOC106573524 or LOC106609577 or ENSSSAG00000048471 or impdh2 or LOC106566786
   Evidence: PMID 4371273

34. HMR_4453, EC 6.3.4.1
   ATP + NH3 + xanthosine-5-phosphate -> AMP + GMP + H+ + PPi  (cytosol)
   Genes: LOC106613353 or LOC106581456
   Evidence: PMID 6260205, 6698284, 7559506, 7706277, 8089153

35. HMR_4449, EC 3.1.3.5
   GMP + H2O -> guanosine + Pi  (cytosol)
   Genes: ENSSSAG00000002510 or ENSSSAG00000003815 or 5nt1a or LOC106565054 or LOC106581194 or ENSSSAG00000043924 or nt5c3a or LOC106610886 or ENSSSAG00000065069 or ENSSSAG00000066138 or ENSSSAG00000066217 or LOC106571277 or LOC106571658 or LOC106579167 or nt5e or ENSSSAG00000078879
   Evidence: PMID 10899995

36. HMR_4705, EC 3.1.3.5
   H2O + xanthosine-5-phosphate -> Pi + xanthosine  (cytosol)
   Genes: ENSSSAG00000002510 or ENSSSAG00000003815 or 5nt1a or LOC106565054 or LOC106581194 or ENSSSAG00000043924 or nt5c3a or LOC106610886 or ENSSSAG00000065069 or ENSSSAG00000066138 or ENSSSAG00000066217 or LOC106571277 or LOC106571658 or LOC106579167 or nt5e or ENSSSAG00000078879
   Evidence: PMID 11690631, 17405878, 6284244, 7999131

37. HMR_4042, EC 6.3.4.4
   aspartate + GTP + IMP -> adenylosuccinate + GDP + 2 H+ + Pi  (cytosol)
   Genes: adss2 or adssl1 or adss1 or LOC106610853
   Evidence: PMID 1592113

38. HMR_4412, EC 4.3.2.2
   AMP + fumarate <-> adenylosuccinate  (cytosol)
   Genes: LOC106601229 or LOC106607442 or ENSSSAG00000003419 or ENSSSAG00000015247 or LOC106600892 or LOC106607147
   Evidence: PMID 1872474

39. HMR_4417, EC 3.1.3.5
   H2O + IMP -> inosine + Pi  (cytosol)
   Genes: ENSSSAG00000002510 or ENSSSAG00000003815 or 5nt1a or LOC106565054 or LOC106581194 or ENSSSAG00000043924 or nt5c3a or LOC106610886 or ENSSSAG00000065069 or ENSSSAG00000066138 or ENSSSAG00000066217 or LOC106571277 or LOC106571658 or LOC106579167 or nt5e or ENSSSAG00000078879
   Evidence: PMID 11690631, 7999131

40. Insosine Kinase (INSK), EC 2.7.1.73
   ATP + inosine -> ADP + H+ + IMP  (cytosol)

41. HMR_4603, EC 2.4.2.1, 2.4.2.4
   2-deoxy-D-ribose-1-phosphate + guanine <-> deoxyguanosine + Pi  (cytosol)
   Genes: LOC106608992 or LOC106569594 or ENSSSAG00000043142 or LOC106565393 or ENSSSAG00000052880 or pnp4b or ENSSSAG00000058288 or LOC106583311
   Evidence: PMID 2301, 37803

42. HMR_4600, EC 2.7.1.113
   ATP + deoxyguanosine -> ADP + dGMP + H+  (cytosol)
   Genes: ENSSSAG00000078810
   Evidence: PMID 15748706

43. HMR_4602, EC 3.1.3.5
   dGMP + H2O -> deoxyguanosine + Pi  (cytosol)
   Genes: ENSSSAG00000002510 or ENSSSAG00000003815 or 5nt1a or LOC106565054 or LOC106581194 or ENSSSAG00000043924 or nt5c3a or LOC106610886 or ENSSSAG00000065069 or ENSSSAG00000066138 or ENSSSAG00000066217 or LOC106571277 or LOC106571658 or LOC106579167 or nt5e or ENSSSAG00000078879
   Evidence: PMID 11690631, 17405878, 6284244, 7999131

44. HMR_5353, EC 2.7.4.8
   ADP + dGDP <-> ATP + dGMP  (cytosol)
   Genes: LOC106574006 or ENSSSAG00000049457 or ENSSSAG00000074977 or LOC145850255
   Evidence: PMID 164875, 211390, 3024975, 4307347, 5552394

45. HMR_4085, EC 2.4.2.7
   AMP + PPi <-> adenine + PRPP  (cytosol)
   Genes: ENSSSAG00000066595 or ENSSSAG00000072513
   Evidence: PMID 6778226, 692402

46. HMR_4695, EC 2.4.2.1, 2.4.2.4
   2-deoxy-D-ribose-1-phosphate + adenine <-> deoxyadenosine + Pi  (cytosol)
   Genes: LOC106608992 or LOC106569594 or ENSSSAG00000043142 or LOC106565393 or ENSSSAG00000052880 or pnp4b or ENSSSAG00000058288 or LOC106583311
   Evidence: PMID 2301, 37803

47. HMR_4694, EC 3.5.4.4
   deoxyadenosine + H2O -> deoxyinosine + NH3  (cytosol)
   Genes: ada2b or ada2 or LOC106572614
   Evidence: PMID 12381379, 4625871, 9388

48. HMR_4709, EC 2.4.2.1, 2.4.2.4
   2-deoxy-D-ribose-1-phosphate + hypoxanthine <-> deoxyinosine + Pi  (cytosol)
   Genes: LOC106608992 or LOC106569594 or ENSSSAG00000043142 or LOC106565393 or ENSSSAG00000052880 or pnp4b or ENSSSAG00000058288 or LOC106583311
   Evidence: PMID 2301, 37803

49. HMR_9797
   adenine + H2O -> hypoxanthine + NH3  (cytosol)

50. HMR_4520, EC 1.17.3.2
   H2O + hypoxanthine + O2 -> H2O2 + xanthine  (cytosol)
   Genes: xdh
   Evidence: PMID 11993848, 1643670, 3010873, 8343533

51. HMR_4406, EC 2.4.2.14
   glutamine + H2O + PRPP -> 5-phosphoribosylamine + glutamate + PPi  (cytosol)
   Genes: LOC106560282 or ppat
   Evidence: PMID 447621, 8380692

52. HMR_4799, EC 6.3.4.13
   5-phosphoribosylamine + ATP + glycine -> ADP + GAR + H+ + Pi  (cytosol)
   Genes: LOC106574367 or gart
   Evidence: PMID 8299947

53. Adenosine Kinase (ADNK3)
   adenosine + GTP -> AMP + GDP + H+  (cytosol)
   Evidence: PMID 16816105, 17403938

54. Adenosine Kinase (ADNK4)
   adenosine + dGTP -> AMP + dGDP + H+  (cytosol)
   Evidence: PMID 16816105, 17403938

55. HMR_4573, EC 2.7.1.40
   dGDP + H+ + PEP -> dGTP + pyruvate  (cytosol)
   Genes: LOC106573729 or kpyk or LOC106574626 or ENSSSAG00000040224 or ENSSSAG00000046780 or pk or LOC106587214
   Evidence: PMID 1009117, 7154942

56. HMR_4570, EC 2.7.4.6
   ADP + dGTP <-> ATP + dGDP  (cytosol)
   Genes: nme4 or nme3 or ENSSSAG00000002496 or nme1 or nme2a or nme6 or LOC100136353 or ENSSSAG00000058069 or ENSSSAG00000081014
   Evidence: PMID 11768308, 2546816, 2832402

57. HMR_4081, EC 3.1.3.5
   AMP + H2O -> adenosine + Pi  (extracellular)
   Genes: ENSSSAG00000002510 or ENSSSAG00000003815 or 5nt1a or LOC106565054 or LOC106581194 or ENSSSAG00000043924 or nt5c3a or LOC106610886 or ENSSSAG00000065069 or ENSSSAG00000066138 or ENSSSAG00000066217 or LOC106571277 or LOC106571658 or LOC106579167 or nt5e or ENSSSAG00000078879
   Evidence: PMID 1550832

58. HMR_4482, EC 3.5.4.4
   adenosine + H2O -> inosine + NH3  (extracellular)
   Genes: ada2b or ada2 or LOC106572614
   Evidence: PMID 15016824

59. HMR_4082, EC 3.1.3.5
   AMP + H2O -> adenosine + Pi  (mitochondria)
   Genes: ENSSSAG00000002510 or ENSSSAG00000003815 or 5nt1a or LOC106565054 or LOC106581194 or ENSSSAG00000043924 or nt5c3a or LOC106610886 or ENSSSAG00000065069 or ENSSSAG00000066138 or ENSSSAG00000066217 or LOC106571277 or LOC106571658 or LOC106579167 or nt5e or ENSSSAG00000078879
   Evidence: PMID 1550832

60. HMR_4022, EC 4.6.1.1, 4.6.1.2
   GTP -> cGMP + PPi  (cytosol)
   Genes: ((gucy1b1 or LOC106610009) and (LOC106602731 or LOC106610008)) or LOC106601233 or LOC106599721 or LOC106609363 or LOC106570343 or LOC106607897 or LOC106560395 or LOC106589536 or LOC106584068 or LOC106572701 or npr2 or ENSSSAG00000039917 or adcy8 or ENSSSAG00000040521 or LOC106567013 or ENSSSAG00000041326 or LOC106588322 or LOC106613184 or LOC106566722 or LOC106580330 or LOC106606489 or LOC106575294 or ENSSSAG00000059246 or LOC106605024 or adcy6a or LOC106605459 or LOC106584132 or LOC106607156 or LOC106566714 or LOC106586396 or LOC106569878 or ENSSSAG00000071902 or LOC106562384 or adcy2b or LOC106587576 or ENSSSAG00000078598 or LOC106582348 or LOC106569164
   Evidence: PMID 11952099

61. HMR_4048, EC 3.1.4.17, 3.1.4.35
   cGMP + H2O -> GMP + H+  (cytosol)
   Genes: ENSSSAG00000001982 or ENSSSAG00000002493 or ENSSSAG00000004178 or ENSSSAG00000004772 or LOC106568151 or ENSSSAG00000007070 or ENSSSAG00000007143 or LOC106578975 or ENSSSAG00000009755 or pde6d or ENSSSAG00000040808 or LOC106571288 or ENSSSAG00000041200 or ENSSSAG00000042524 or ENSSSAG00000044781 or ENSSSAG00000045010 or ENSSSAG00000045198 or ENSSSAG00000048066 or LOC106579529 or LOC106561697 or LOC106584037 or LOC106562335 or ENSSSAG00000057439 or ENSSSAG00000058670 or ENSSSAG00000059831 or LOC106577501 or LOC106601141 or LOC106589370 or LOC106586468 or ENSSSAG00000064717 or ENSSSAG00000065637 or ENSSSAG00000066676 or LOC106609188 or ENSSSAG00000067047 or LOC106587530 or ENSSSAG00000069191 or LOC106599445 or pde1ca or LOC106580051 or pde3a or LOC106563547 or ENSSSAG00000074793 or LOC106581900 or LOC106568179 or LOC106563036 or LOC106582264 or LOC106589947 or LOC106569043 or LOC106585720 or LOC106601202 or LOC106590394 or pde4ba
   Evidence: PMID 14604994

62. HMR_4080, EC 3.5.4.17, 3.5.4.6
   AMP + H2O -> IMP + NH3  (cytosol)
   Genes: LOC106572896 or ampd2b or LOC106561496 or LOC106566847 or ampd1 or ENSSSAG00000061371 or LOC106562104 or ENSSSAG00000070924 or LOC106587203 or ampd3 or LOC106565671
   Evidence: PMID 12482028, 7034783

63. HMR_4086, EC 2.4.2.7
   AMP + PPi <-> adenine + PRPP  (extracellular)
   Genes: ENSSSAG00000066595 or ENSSSAG00000072513
   Evidence: PMID 6778226, 692402

64. HMR_4134, EC 3.6.1.5, 3.6.1.6, 3.6.1.42
   GDP + H2O -> GMP + H+ + Pi  (extracellular)
   Genes: LOC106591143 or LOC106605417 or LOC106592979 or LOC106611031 or ENSSSAG00000008748 or LOC106577463 or cant1 or LOC106608092 or LOC106592522 or LOC106579923 or ENSSSAG00000042465 or ENSSSAG00000044774 or LOC106583547 or ENSSSAG00000057112 or enp6 or enp2 or LOC106576718 or LOC106571572 or LOC106565521 or ENSSSAG00000072431 or LOC106565347
   Evidence: PMID 8529670

65. HMR_4450, EC 3.1.3.5
   GMP + H2O -> guanosine + Pi  (extracellular)
   Genes: ENSSSAG00000002510 or ENSSSAG00000003815 or 5nt1a or LOC106565054 or LOC106581194 or ENSSSAG00000043924 or nt5c3a or LOC106610886 or ENSSSAG00000065069 or ENSSSAG00000066138 or ENSSSAG00000066217 or LOC106571277 or LOC106571658 or LOC106579167 or nt5e or ENSSSAG00000078879
   Evidence: PMID 10899995

66. HMR_4135, EC 2.7.4.8
   ADP + GDP <-> ATP + GMP  (mitochondria)
   Genes: LOC106574006 or ENSSSAG00000049457 or ENSSSAG00000074977 or LOC145850255
   Evidence: PMID 8663313

67. HMR_4451, EC 2.7.1.73
   ADP + GMP + H+ -> ATP + guanosine  (mitochondria)

68. HMR_4168, EC 3.6.1.19, 3.6.1.8
   GTP + H2O -> GMP + H+ + PPi  (cytosol)
   Genes: itpa
   Evidence: PMID 11278832, 4310599

69. HMR_4171, EC 2.7.1.40
   GDP + H+ + PEP -> GTP + pyruvate  (cytosol)
   Genes: LOC106573729 or kpyk or LOC106574626 or ENSSSAG00000040224 or ENSSSAG00000046780 or pk or LOC106587214
   Evidence: PMID 1009117, 7154942

70. HMR_4290, EC 3.6.1.5
   H2O + ITP -> H+ + IDP + Pi  (extracellular)
   Genes: LOC106605417 or LOC106577463 or LOC106592522 or LOC106579923 or LOC106583547 or LOC106565347
   Evidence: PMID 15652174, 16752921, 17095758

71. HMR_4486, EC 2.7.1.1
   glucose + ITP -> glucose-6-phosphate + H+ + IDP  (cytosol)
   Genes: LOC106564733 or hk1 or LOC106587516 or LOC106580495 or hk2
   Evidence: PMID 16906315, 7061426, 7150652, 8717435

72. HMR_4291, EC 2.7.4.6
   ADP + ITP <-> ATP + IDP  (cytosol)
   Genes: nme4 or nme3 or ENSSSAG00000002496 or nme1 or nme2a or nme6 or LOC100136353 or ENSSSAG00000058069 or ENSSSAG00000081014
   Evidence: PMID 11768308

73. HMR_4488, EC 2.7.1.1
   fructose + ITP -> fructose-6-phosphate + H+ + IDP  (cytosol)
   Genes: LOC106564733 or hk1 or LOC106587516 or LOC106580495 or hk2
   Evidence: PMID 16906315, 7061426, 7150652, 8717435

74. HMR_4492, EC 2.7.1.1
   ITP + mannose -> H+ + IDP + mannose-6-phosphate  (cytosol)
   Genes: LOC106564733 or hk1 or LOC106587516 or LOC106580495 or hk2
   Evidence: PMID 16906315, 7061426, 7150652, 8717435

75. HMR_4495, EC 2.7.1.1
   glucosamine + ITP -> glucosamine-6-phosphate + H+ + IDP  (cytosol)
   Genes: LOC106564733 or hk1 or LOC106587516 or LOC106580495 or hk2
   Evidence: PMID 16906315, 7061426, 7150652, 8717435

76. HMR_4611, EC 1.17.4.1
   ATP + thioredoxin -> dATP + H2O + oxidized thioredoxin  (cytosol)
   Genes: ((ENSSSAG00000045098 or ENSSSAG00000066704) and (LOC106567863 or rir1) and ENSSSAG00000042121) or ((LOC106567863 or rir1) and (ENSSSAG00000004233 or txnb or LOC106577817) and ENSSSAG00000042121)
   Evidence: PMID 6121703, 8074691

77. HMR_4487, EC 2.7.1.1
   dATP + glucose -> dADP + glucose-6-phosphate + H+  (cytosol)
   Genes: LOC106564733 or hk1 or LOC106587516 or LOC106580495 or hk2
   Evidence: PMID 16906315, 7061426, 7150652, 8717435

78. HMR_4421, EC 2.7.1.40
   dADP + H+ + PEP -> dATP + pyruvate  (cytosol)
   Genes: LOC106573729 or kpyk or LOC106574626 or ENSSSAG00000040224 or ENSSSAG00000046780 or pk or LOC106587214
   Evidence: PMID 1009117, 7154942

79. HMR_4489, EC 2.7.1.1
   dATP + fructose -> dADP + fructose-6-phosphate + H+  (cytosol)
   Genes: LOC106564733 or hk1 or LOC106587516 or LOC106580495 or hk2
   Evidence: PMID 16906315, 7061426, 7150652, 8717435

80. HMR_4480, EC 2.7.4.11, 2.7.4.3
   ADP + dADP <-> ATP + dAMP  (cytosol)
   Genes: acadm or ak9 or ENSSSAG00000010108 or acad9 or ak5 or ENSSSAG00000041106 or ENSSSAG00000042718 or ak7b or LOC106602820 or ak1 or LOC106584033 or LOC106570014 or acad8 or acox3 or LOC100194622 or ak7a or LOC106613017 or ENSSSAG00000078925 or ENSSSAG00000079609 or ak4
   Evidence: PMID 11768308

81. HMR_4632, EC 3.1.3.5
   dAMP + H2O -> deoxyadenosine + Pi  (cytosol)
   Genes: ENSSSAG00000002510 or ENSSSAG00000003815 or 5nt1a or LOC106565054 or LOC106581194 or ENSSSAG00000043924 or nt5c3a or LOC106610886 or ENSSSAG00000065069 or ENSSSAG00000066138 or ENSSSAG00000066217 or LOC106571277 or LOC106571658 or LOC106579167 or nt5e or ENSSSAG00000078879
   Evidence: PMID 11690631, 17405878, 6284244, 7999131

82. HMR_4044, EC 2.7.4.6
   ADP + dATP <-> ATP + dADP  (cytosol)
   Genes: nme4 or nme3 or ENSSSAG00000002496 or nme1 or nme2a or nme6 or LOC100136353 or ENSSSAG00000058069 or ENSSSAG00000081014
   Evidence: PMID 11768308

83. HMR_4493, EC 2.7.1.1
   dATP + mannose -> dADP + H+ + mannose-6-phosphate  (cytosol)
   Genes: LOC106564733 or hk1 or LOC106587516 or LOC106580495 or hk2
   Evidence: PMID 16906315, 7061426, 7150652, 8717435

84. HMR_4496, EC 2.7.1.1
   dATP + glucosamine -> dADP + glucosamine-6-phosphate + H+  (cytosol)
   Genes: LOC106564733 or hk1 or LOC106587516 or LOC106580495 or hk2
   Evidence: PMID 16906315, 7061426, 7150652, 8717435

85. HMR_4612, EC 1.17.4.1
   ADP + thioredoxin -> dADP + H2O + oxidized thioredoxin  (cytosol)
   Genes: ((ENSSSAG00000045098 or ENSSSAG00000066704) and (LOC106567863 or rir1) and ENSSSAG00000042121) or ((LOC106567863 or rir1) and (ENSSSAG00000004233 or txnb or LOC106577817) and ENSSSAG00000042121)
   Evidence: PMID 6121703, 8074691

86. HMR_4614, EC 1.17.4.1
   GTP + thioredoxin -> dGTP + H2O + oxidized thioredoxin  (cytosol)
   Genes: ((ENSSSAG00000045098 or ENSSSAG00000066704) and (LOC106567863 or rir1) and ENSSSAG00000042121) or ((LOC106567863 or rir1) and (ENSSSAG00000004233 or txnb or LOC106577817) and ENSSSAG00000042121)
   Evidence: PMID 6121703, 8074691

87. HMR_4615, EC 1.17.4.1
   GDP + thioredoxin -> dGDP + H2O + oxidized thioredoxin  (cytosol)
   Genes: ((ENSSSAG00000045098 or ENSSSAG00000066704) and (LOC106567863 or rir1) and ENSSSAG00000042121) or ((LOC106567863 or rir1) and (ENSSSAG00000004233 or txnb or LOC106577817) and ENSSSAG00000042121)
   Evidence: PMID 6121703, 8074691

88. HMR_4617, EC 1.17.4.1
   CTP + thioredoxin -> dCTP + H2O + oxidized thioredoxin  (cytosol)
   Genes: ((ENSSSAG00000045098 or ENSSSAG00000066704) and (LOC106567863 or rir1) and ENSSSAG00000042121) or ((LOC106567863 or rir1) and (ENSSSAG00000004233 or txnb or LOC106577817) and ENSSSAG00000042121)
   Evidence: PMID 6121703, 8074691

89. HMR_4618, EC 1.17.4.1
   thioredoxin + UTP -> dUTP + H2O + oxidized thioredoxin  (cytosol)
   Genes: ((ENSSSAG00000045098 or ENSSSAG00000066704) and (LOC106567863 or rir1) and ENSSSAG00000042121) or ((LOC106567863 or rir1) and (ENSSSAG00000004233 or txnb or LOC106577817) and ENSSSAG00000042121)
   Evidence: PMID 6121703, 8074691

90. HMR_4619, EC 1.17.4.1
   CDP + thioredoxin -> dCDP + H2O + oxidized thioredoxin  (cytosol)
   Genes: ((ENSSSAG00000045098 or ENSSSAG00000066704) and (LOC106567863 or rir1) and ENSSSAG00000042121) or ((LOC106567863 or rir1) and (ENSSSAG00000004233 or txnb or LOC106577817) and ENSSSAG00000042121)
   Evidence: PMID 6121703, 8074691

91. HMR_4621, EC 1.17.4.1
   thioredoxin + UDP -> dUDP + H2O + oxidized thioredoxin  (cytosol)
   Genes: ((ENSSSAG00000045098 or ENSSSAG00000066704) and (LOC106567863 or rir1) and ENSSSAG00000042121) or ((LOC106567863 or rir1) and (ENSSSAG00000004233 or txnb or LOC106577817) and ENSSSAG00000042121)
   Evidence: PMID 6121703, 8074691

92. HMR_4804, EC 4.1.1.21
   5-phosphoribosyl-4-carboxy-5-aminoimidazole + H+ <-> AIR + CO2  (cytosol)
   Genes: LOC106560280 or paics
   Evidence: PMID 4772278

93. HMR_4808, EC 6.3.5.3
   ATP + glutamine + H2O + N-formyl-GAR -> 5-phosphoribosylformylglycinamidine + ADP + glutamate + H+ + Pi  (cytosol)
   Genes: pfas
   Evidence: PMID 6722784

94. HMR_4802, EC 6.3.3.1
   5-phosphoribosylformylglycinamidine + ATP -> ADP + AIR + 2 H+ + Pi  (cytosol)
   Genes: LOC106574367 or gart
   Evidence: PMID 4084560

95. HMR_4810, EC 6.3.2.6
   5-phosphoribosyl-4-carboxy-5-aminoimidazole + aspartate + ATP -> ADP + H+ + Pi + SAICAR  (cytosol)
   Genes: LOC106560280 or paics
   Evidence: PMID 17224163

96. HMR_4812, EC 4.3.2.2
   AICAR + fumarate <-> SAICAR  (cytosol)
   Genes: LOC106601229 or LOC106607442 or ENSSSAG00000003419 or ENSSSAG00000015247 or LOC106600892 or LOC106607147
   Evidence: PMID 1872474

97. HMR_4814, EC 2.1.2.3
   10-formyl-THF + AICAR <-> FAICAR + THF  (cytosol)
   Genes: ENSSSAG00000042080 or pur9
   Evidence: PMID 11381136

98. HMR_5301, EC 2.7.1.48
   GTP + uridine -> GDP + H+ + UMP  (cytosol)
   Genes: uck2b or LOC106584056 or ENSSSAG00000039960 or LOC106560433 or uckl1b or ENSSSAG00000070623 or uckl1a

99. HMR_6603, EC 1.11.1.7
   H2O2 + urate <-> alloxan + 2 H+ + urea  (extracellular)
   Genes: LOC106564853 or LOC106610765 or mpx or ENSSSAG00000056784 or epx or LOC106572928 or ENSSSAG00000072412 or ENSSSAG00000072536
   Evidence: PMID 10600166

100. HMR_7144, EC 3.6.1.13, 3.6.1.53
   ADP-ribose + H2O -> AMP + 2 H+ + ribose-5-phosphate  (cytosol)
   Genes: nudt9 or trpm2 or ENSSSAG00000057739 or adprm or ENSSSAG00000072771 or ENSSSAG00000076317

101. HMR_8755, EC 1.17.3.2
   H2O + hypoxanthine + O2 -> H2O2 + xanthine  (peroxisome)
   Genes: xdh

102. HMR_4648, EC 1.17.1.4
   H2O + NAD+ + xanthine -> H+ + NADH + urate  (peroxisome)
   Genes: xdh
   Evidence: PMID 11246119, 12632927

103. HMR_4650, EC 1.17.3.2
   H2O + O2 + xanthine -> H2O2 + urate  (peroxisome)
   Genes: xdh
   Evidence: PMID 16087479, 1643670, 16756494, 18600557, 8343533

104. HMR_4016, EC 2.7.4.6
   ADP + GTP <-> ATP + GDP  (cytosol)
   Genes: nme4 or nme3 or ENSSSAG00000002496 or nme1 or nme2a or nme6 or LOC100136353 or ENSSSAG00000058069 or ENSSSAG00000081014
   Evidence: PMID 11768308

105. HMR_4018, EC 2.7.4.6
   ADP + GTP <-> ATP + GDP  (mitochondria)
   Genes: nme4 or nme3 or ENSSSAG00000002496 or nme1 or nme2a or nme6 or LOC100136353 or ENSSSAG00000058069 or ENSSSAG00000081014
   Evidence: PMID 11768308

106. HMR_4420, EC 2.7.4.6
   ADP + dATP -> ATP + dADP  (mitochondria)
   Genes: nme4 or nme3 or ENSSSAG00000002496 or nme1 or nme2a or nme6 or LOC100136353 or ENSSSAG00000058069 or ENSSSAG00000081014
   Evidence: PMID 11768308

107. HMR_4572, EC 2.7.4.6
   ADP + dGTP -> ATP + dGDP  (mitochondria)
   Genes: nme4 or nme3 or ENSSSAG00000002496 or nme1 or nme2a or nme6 or LOC100136353 or ENSSSAG00000058069 or ENSSSAG00000081014
   Evidence: PMID 11768308, 2546816, 2832402

108. 3'-Nucleotidase (AMP), Lysosomal (3NTD7l), EC 3.1.3.2
   H2O + 3-Adenosine Monophosphate -> adenosine + Pi  (lysosome)
   Genes: ENSSSAG00000005907 or LOC106589400 or ppa6 or LOC106586637 or LOC106561944

109. Peroxidase (RE2888N), EC 1.11.1.7
   H2O2 + urate <-> 2 H+ + urea + alloxan  (nucleus)
   Genes: epx
   Evidence: PMID 10600166

Genes: LOC106591143, LOC106605417, LOC106592979, LOC106611031, ENSSSAG00000008748, LOC106577463, cant1, LOC106608092, LOC106592522, LOC106579923, ENSSSAG00000042465, ENSSSAG00000044774, LOC106583547, ENSSSAG00000057112, enp6, enp2, LOC106576718, LOC106571572, LOC106565521, ENSSSAG00000072431, LOC106565347, gucy1b1, LOC106610009, LOC106602731, LOC106610008, LOC106601233, LOC106599721, LOC106609363, LOC106570343, LOC106607897, LOC106560395, LOC106589536, LOC106584068, LOC106572701, npr2, ENSSSAG00000039917, adcy8, ENSSSAG00000040521, LOC106567013, ENSSSAG00000041326, LOC106588322, LOC106613184, LOC106566722, LOC106580330, LOC106606489, LOC106575294, ENSSSAG00000059246, LOC106605024, adcy6a, LOC106605459, LOC106584132, LOC106607156, LOC106566714, LOC106586396, LOC106569878, ENSSSAG00000071902, LOC106562384, adcy2b, LOC106587576, ENSSSAG00000078598, LOC106582348, LOC106569164, ak9, ENSSSAG00000010108, LOC106567893, ak5, ENSSSAG00000041106, ENSSSAG00000042718, ak7b, ak1, LOC106584033, LOC106570014, LOC100194622, ak7a, ENSSSAG00000078925, ak4, ENSSSAG00000002510, ENSSSAG00000003815, 5nt1a, LOC106565054, LOC106581194, ENSSSAG00000043924, nt5c3a, LOC106610886, ENSSSAG00000065069, ENSSSAG00000066138, ENSSSAG00000066217, LOC106571277, LOC106571658, LOC106579167, nt5e, ENSSSAG00000078879, dck, adkb, ENSSSAG00000054314, ENSSSAG00000058523, ENSSSAG00000068041, adka, ENSSSAG00000001982, ENSSSAG00000002493, ENSSSAG00000004178, ENSSSAG00000004772, LOC106568151, ENSSSAG00000007070, ENSSSAG00000007143, LOC106578975, ENSSSAG00000009755, pde6d, ENSSSAG00000040808, LOC106571288, ENSSSAG00000041200, ENSSSAG00000042524, ENSSSAG00000044781, ENSSSAG00000045010, ENSSSAG00000045198, ENSSSAG00000048066, LOC106579529, LOC106561697, LOC106584037, LOC106562335, ENSSSAG00000057439, ENSSSAG00000058670, ENSSSAG00000059831, LOC106577501, LOC106601141, LOC106589370, LOC106586468, ENSSSAG00000064717, ENSSSAG00000065637, ENSSSAG00000066676, LOC106609188, ENSSSAG00000067047, LOC106587530, ENSSSAG00000069191, LOC106599445, pde1ca, LOC106580051, pde3a, LOC106563547, ENSSSAG00000074793, LOC106581900, LOC106568179, LOC106563036, LOC106582264, LOC106589947, LOC106569043, LOC106585720, LOC106601202, LOC106590394, pde4ba, LOC106574006, ENSSSAG00000049457, ENSSSAG00000074977, LOC145850255, ENSSSAG00000042080, pur9, LOC106561215, LOC106573524, LOC106609577, ENSSSAG00000048471, impdh2, LOC106566786, adss2, adssl1, adss1, LOC106610853, LOC106613353, LOC106581456, LOC106572896, ampd2b, LOC106561496, LOC106566847, ampd1, ENSSSAG00000061371, LOC106562104, ENSSSAG00000070924, LOC106587203, ampd3, LOC106565671, ENSSSAG00000066595, ENSSSAG00000072513, itpa, LOC106573729, kpyk, LOC106574626, ENSSSAG00000040224, ENSSSAG00000046780, pk, LOC106587214, LOC106560282, ppat, LOC106601229, LOC106607442, ENSSSAG00000003419, ENSSSAG00000015247, LOC106600892, LOC106607147, hprt1, ENSSSAG00000004667, gmpr2, LOC106577801, gmpr, acadm, acad9, LOC106602820, acad8, acox3, LOC106613017, ENSSSAG00000079609, ada2b, ada2, LOC106572614, LOC106564733, hk1, LOC106587516, LOC106580495, hk2, ENSSSAG00000061596, gda, ENSSSAG00000075677, xdh, LOC106608992, LOC106569594, ENSSSAG00000043142, LOC106565393, pnp4b, ENSSSAG00000058288, LOC106583311, ENSSSAG00000078810, ENSSSAG00000052880, ENSSSAG00000045098, ENSSSAG00000066704, LOC106567863, rir1, ENSSSAG00000042121, ENSSSAG00000004233, txnb, LOC106577817, LOC106574367, gart, LOC106560280, paics, pfas, uck2b, LOC106584056, ENSSSAG00000039960, LOC106560433, uckl1b, ENSSSAG00000070623, uckl1a, allc, LOC106564853, LOC106610765, mpx, ENSSSAG00000056784, epx, LOC106572928, ENSSSAG00000072412, ENSSSAG00000072536, nudt9, trpm2, ENSSSAG00000057739, adprm, ENSSSAG00000072771, ENSSSAG00000076317, nme4, nme3, ENSSSAG00000002496, nme1, nme2a, nme6, LOC100136353, ENSSSAG00000058069, ENSSSAG00000081014, ENSSSAG00000005907, LOC106589400, ppa6, LOC106586637, LOC106561944